NAD biosynthesis in Rubrivivax gelatinosus IL144

Genome GCF_000284255.1 (Betaproteobacteria); 8 of 9 orthologous groups present.

- NadB, Aspartate oxidase (COG0029; EC 1.4.3.16): RGE_RS15800 (WP_014429446.1, 538 aa)
  L-aspartate + O2 = iminosuccinate + H2O2
- NadA, Quinolinate synthase (COG0379; EC 2.5.1.72): RGE_RS15780 (WP_014429442.1, 372 aa)
  iminosuccinate + dihydroxyacetone phosphate = quinolinate + phosphate + 2 H2O + H(+)
- NadC, Nicotinate-nucleotide pyrophosphorylase (COG0157; EC 2.4.2.19): RGE_RS03075 (WP_014426843.1, 285 aa), RGE_RS15785 (WP_014429443.1, 285 aa)
  nicotinate beta-D-ribonucleotide + CO2 + diphosphate = quinolinate + 5-phospho-alpha-D-ribose 1-diphosphate + 2 H(+)
- PncB, Nicotinate phosphoribosyltransferase (COG1488; EC 6.3.4.21): RGE_RS17710 (WP_014429827.1, 396 aa)
  5-phospho-alpha-D-ribose 1-diphosphate + nicotinate + ATP + H2O = nicotinate beta-D-ribonucleotide + ADP + phosphate + diphosphate
- NadD, Nicotinate mononucleotide adenylyltransferase (COG1057; EC 2.7.7.18): RGE_RS18820 (WP_014430041.1, 206 aa)
  nicotinate beta-D-ribonucleotide + ATP + H(+) = deamido-NAD(+) + diphosphate
- NadE, NAD+ synthase (COG0171; EC 6.3.1.5): RGE_RS13715 (WP_014429015.1, 552 aa)
  deamido-NAD(+) + NH4(+) + ATP = AMP + diphosphate + NAD(+) + H(+)
- PncC, Nicotinamide mononucleotide deamidase (COG1546; EC 3.5.1.42): RGE_RS22090 (WP_014430704.1, 162 aa)
  beta-nicotinamide D-ribonucleotide + H2O = nicotinate beta-D-ribonucleotide + NH4(+)
- NadR3, Ribosylnicotinamide kinase (COG3172; EC 2.7.1.22): RGE_RS07350 (WP_014427706.1, 221 aa)
  beta-nicotinamide D-riboside + ATP = beta-nicotinamide D-ribonucleotide + ADP + H(+)
Not found in this genome: NadR (COG1056)
